MapMan bin: Protein translocation > nucleus > nucleocytoplasmic transport > cargo receptor activities > import karyopherin (IMB4)
Species: Zostera marina
Database: MapMan bin assignment (PLAZA 5.0)
Identifier: 23.5.1.2.5
Parent bin: Protein translocation > nucleus > nucleocytoplasmic transport > cargo receptor activities

Genes assigned to this bin (2):
- Zosma01g15250
- Zosma04g20450
